EMBL GEMs Streptomyces jeddahensis G25 2015: Fructose and mannose metabolism
Organism: Streptomyces jeddahensis G25 2015
4 reactions and 7 genes.
The model file names no subsystems; reactions are grouped by the subsystem or pathway that their identifiers have in BiGG, VMH, KEGG or MetaCyc, so a group may be only a fragment of its pathway.

- D-Fructose 1-phosphate <-> Dihydroxyacetone phosphate + D-Glyceraldehyde in the cytosol. D Fructose 1 phosphate D glyceraldehyde 3 phosphate lyase (EC 4.1.2.13), encoded by WP_067284870.1.
- GTP + H+ + D-Mannose 1-phosphate -> GDP-D-mannose + Diphosphate in the cytosol. Mannose 1 phosphate guanylyltransferase (EC 2.7.7.13), encoded by WP_067272233.1 or WP_067272832.1 or WP_067284121.1.
- H+ [extracellular space] + L-Rhamnose [extracellular space] -> H+ [cytosol] + L-Rhamnose [cytosol]. L-rhamnose transport via proton symport, no gene assigned.
- NAD+ + D-Sorbitol -> D-Fructose + H+ + NADH in the cytosol. D sorbitol dehydrogenase  D fructose producing (EC 1.1.1.15), encoded by WP_067270545.1 or WP_067284777.1 or WP_067285222.1.

Genes: WP_067284870.1, WP_067272233.1, WP_067272832.1, WP_067284121.1, WP_067270545.1, WP_067284777.1, WP_067285222.1